Organism: Phytophthora infestans T30-4. Proteins placed by automatic annotation (unreviewed entries).

Member: glycine hydroxymethyltransferase (EC 2.1.2.1). Genes: PITG_06427 (D0N4U8), PITG_14696 (D0NQV6)
  (6R)-5,10-methylene-5,6,7,8-tetrahydrofolate + glycine + H2O = (6S)-5,6,7,8-tetrahydrofolate + L-serine [RHEA:15481]
Member: formate--tetrahydrofolate ligase (EC 6.3.4.3). Genes: PITG_00543 (D0MR27)
  (6S)-5,6,7,8-tetrahydrofolate + formate + ATP = (6R)-10-formyltetrahydrofolate + ADP + phosphate [RHEA:20221]
Other members. Genes: PITG_05377 (D0N474), PITG_20272 (D0P2W8), PITG_22381 (D0RM84), PITG_22572 (D0RMJ3)

Pathway: tetrahydrofolate interconversion (one-carbon metabolism) in Phytophthora infestans T30-4.
